L-histidine biosynthesis in Anaeromicropila herbilytica

Class: Amino-acid biosynthesis. Proteins placed by automatic annotation (unreviewed entries).

Sub-pathway: L-histidine from 5-phospho-alpha-D-ribose 1-diphosphate
Step 1 of 9: ATP phosphoribosyltransferase (EC 2.4.2.17). Genes: hisG (bsdtb5_18450, A0A7R7EK13)
  1-(5-phospho-beta-D-ribosyl)-ATP + diphosphate = 5-phospho-alpha-D-ribose 1-diphosphate + ATP [RHEA:18473]
Step 3 of 9: phosphoribosyl-AMP cyclohydrolase (EC 3.5.4.19); phosphoribosyl-ATP diphosphatase (EC 3.6.1.31). Genes: hisI (bsdtb5_18490, A0A7R7EKR4)
  1-(5-phospho-beta-D-ribosyl)-5'-AMP + H2O = 1-(5-phospho-beta-D-ribosyl)-5-[(5-phospho-beta-D-ribosylamino)methylideneamino]imidazole-4-carboxamide [RHEA:20049]
  1-(5-phospho-beta-D-ribosyl)-ATP + H2O = 1-(5-phospho-beta-D-ribosyl)-5'-AMP + diphosphate + H(+) [RHEA:22828]
Step 4 of 9: 1-(5-phosphoribosyl)-5-[(5-phosphoribosylamino)methylideneamino]imidazole-4-carboxamide isomerase (EC 5.3.1.16). Genes: hisA (bsdtb5_18480, A0A7R7EKQ6)
  1-(5-phospho-beta-D-ribosyl)-5-[(5-phospho-beta-D-ribosylamino)methylideneamino]imidazole-4-carboxamide = 5-[(5-phospho-1-deoxy-D-ribulos-1-ylimino)methylamino]-1-(5-phospho-beta-D-ribosyl)imidazole-4-carboxamide [RHEA:15469]
Step 5 of 9: imidazole glycerol-phosphate synthase (EC 4.3.2.10). Genes: hisF (bsdtb5_17430, A0A7R7EKI4)
  5-[(5-phospho-1-deoxy-D-ribulos-1-ylimino)methylamino]-1-(5-phospho-beta-D-ribosyl)imidazole-4-carboxamide + L-glutamine = D-erythro-1-(imidazol-4-yl)glycerol 3-phosphate + 5-amino-1-(5-phospho-beta-D-ribosyl)imidazole-4-carboxamide + L-glutamate + H(+) [RHEA:24793]
Step 5 of 9: imidazole glycerol-phosphate synthase (EC 4.3.2.10); glutaminase (EC 3.5.1.2). Genes: hisH (bsdtb5_17420, A0A7R7EKI1)
  5-[(5-phospho-1-deoxy-D-ribulos-1-ylimino)methylamino]-1-(5-phospho-beta-D-ribosyl)imidazole-4-carboxamide + L-glutamine = D-erythro-1-(imidazol-4-yl)glycerol 3-phosphate + 5-amino-1-(5-phospho-beta-D-ribosyl)imidazole-4-carboxamide + L-glutamate + H(+) [RHEA:24793]
  L-glutamine + H2O = L-glutamate + NH4(+) [RHEA:15889]
Step 6 of 9: imidazoleglycerol-phosphate dehydratase (EC 4.2.1.19). Genes: hisB (bsdtb5_18470, A0A7R7EKP3)
  D-erythro-1-(imidazol-4-yl)glycerol 3-phosphate = 3-(imidazol-4-yl)-2-oxopropyl phosphate + H2O [RHEA:11040]
Step 7 of 9: histidinol-phosphate transaminase (EC 2.6.1.9). Genes: hisC_1 (bsdtb5_10950, A0A7R7EIH8), hisC_2 (bsdtb5_26650, A0A7R7EMM6)
  L-histidinol phosphate + 2-oxoglutarate = 3-(imidazol-4-yl)-2-oxopropyl phosphate + L-glutamate [RHEA:23744]
Step 8 of 9: histidinol-phosphatase (EC 3.1.3.15). Genes: bsdtb5_17860 (A0A7R7EKE0), bsdtb5_28900 (A0A7R7EN27)
  L-histidinol phosphate + H2O = L-histidinol + phosphate [RHEA:14465]
Step 9 of 9: histidinol dehydrogenase (EC 1.1.1.23). Genes: hisD (bsdtb5_18460, A0A7R7EKI0)
  L-histidinol + 2 NAD(+) + H2O = L-histidine + 2 NADH + 3 H(+) [RHEA:20641]

Not placed at a step:
Other members. Genes: hisZ (bsdtb5_18440, A0A7R7EKQ1)
